Amino acids and related molecules in Lactobacillus manihotivorans DSM 13343 JCM 12514
Subsystem of EMBL GEMs Lactobacillus manihotivorans DSM 13343 JCM 12514, a genome-scale metabolic model of Lactobacillus manihotivorans DSM 13343 JCM 12514. It holds 14 reactions and 13 genes.
The model file names no subsystems; reactions are grouped by the subsystem or pathway that their identifiers have in BiGG, VMH, KEGG or MetaCyc, so a group may be only a fragment of its pathway.

1. Tetrahydrodipicolinate acetyltransferase, EC 2.3.1.-, 2.3.1.89
   Acetyl-CoA + H2O + 2,3,4,5-Tetrahydrodipicolinate → CoA + N Acetyl L 2 amino 6 oxopimelate  (cytosol)
   Genes: WP_056964209.1

2. Acetyl L L diaminopimelate aminotransferase
   L-Glutamate + N Acetyl L 2 amino 6 oxopimelate → 2-Oxoglutarate + N6 Acetyl LL 2 6 diaminopimelate  (cytosol)
   Genes: WP_054717899.1

3. N6 acetyl LL 2 6 diaminoheptanedioate amidohydrolase
   H2O + N6 Acetyl LL 2 6 diaminopimelate ⇌ LL-2,6-Diaminoheptanedioate + Acetate  (cytosol)
   Genes: WP_056964207.1

4. Imidazole glycerol 3 phosphate synthase, EC 2.4.2.-, 4.1.3.-, 4.3.2.
   L-Glutamine + 5-[(5-phospho-1-deoxyribulos-1-ylamino)methylideneamino]-1-(5-phosphoribosyl)imidazole-4-carboxamide → 5-Amino-1-(5-Phospho-D-ribosyl)imidazole-4-carboxamide + D-erythro-1-(Imidazol-4-yl)glycerol 3-phosphate + L-Glutamate + 2 H+  (cytosol)
   Genes: WP_056964374.1

5. Imidazoleglycerol phosphate dehydratase, EC 4.2.1.19
   D-erythro-1-(Imidazol-4-yl)glycerol 3-phosphate + H+ → H2O + 3-(Imidazol-4-yl)-2-oxopropyl phosphate  (cytosol)
   Genes: WP_056964379.1

6. Histidinol phosphate transaminase, EC 2.6.1.9
   L-Glutamate + 3-(Imidazol-4-yl)-2-oxopropyl phosphate → 2-Oxoglutarate + H+ + L-Histidinol phosphate  (cytosol)
   Genes: WP_054717213.1 or WP_056964378.1

7. Ornithine transacetylase, EC 2.3.1.35
   N2-Acetyl-L-ornithine + L-Glutamate ⇌ N-Acetyl-L-glutamate + L Ornithine  (cytosol)
   Genes: WP_054715332.1

8. Phosphoribosyl AMP cyclohydrolase, EC 3.5.4.19
   H+ + H2O + 1-(5-Phosphoribosyl)-AMP → 1-(5-Phosphoribosyl)-5-[(5-phosphoribosylamino)methylideneamino]imidazole-4-carboxamide  (cytosol)
   Genes: WP_054717217.1

9. O succinylhomoserine lyase  methanethiol, EC 4.2.99.9
   O-Succinyl-L-homoserine + Methanethiol → H+ + L-Methionine + Succinate  (cytosol)
   Genes: WP_054716542.1

10. L methionine R oxide  H2O2
   Hydrogen peroxide + L-Methionine → H2O + L methionine R oxide  (cytosol)
   Genes: WP_054714151.1

11. L methionine R oxide reductase  trdrd
   Reduced thioredoxin + L methionine R oxide → H2O + L-Methionine + Oxidized thioredoxin  (cytosol)
   Genes: WP_054714151.1

12. L methionine S oxide reductase  H2O2
   Hydrogen peroxide + L-Methionine → H2O + L Methionine S oxide  (cytosol)
   Genes: WP_056963985.1

13. L methionine S oxide reductase  trdrd, EC 1.8.4.13, 1.8.4.14
   Reduced thioredoxin + L Methionine S oxide → H2O + L-Methionine + Oxidized thioredoxin  (cytosol)
   Genes: WP_056963985.1

14. Tryptophanase  L cysteine, EC 4.4.1.1, 4.4.1.28, 4.4.1.8
   L-Cysteine + H2O → H+ + Hydrogen sulfide + Ammonium + Pyruvate  (cytosol)
   Genes: WP_054714359.1

Genes: WP_056964207.1, WP_056964209.1, WP_054717899.1, WP_054717213.1, WP_056964378.1, WP_056964374.1, WP_056964379.1, WP_054714151.1, WP_056963985.1, WP_054715332.1, WP_054717217.1, WP_054716542.1, WP_054714359.1